Path2Models BMID000000141857: Reactions with no subsystem (part 1 of 5)
Organism: Exiguobacterium sp. (strain ATCC BAA-1283 / AT1b)
634 reactions and 428 genes.

1. methanol:hydrogen-peroxide oxidoreductase (MNXR4427_i), EC 1.11.1.21, 1.11.1.6, 1.11.1.7
   2 H2O + formaldehyde ⇌ methanol + hydrogen peroxide  (intracellular)
   Genes: EAT1b_1828 or EAT1b_2525

2. MNXR21002_i, EC 3.1.1.1
   H(+) + methanol + indole-3-acetate ⇌ methyl indole-3-acetate + H2O  (intracellular)
   Genes: MetaCyc_GI4R_858_MONOMER or MetaCyc_GI4R_958_MONOMER

3. MNXR62209_i, EC 3.1.1.1
   H2O + methyl (-)-jasmonate ⇌ H(+) + methanol + jasmonate  (intracellular)
   Genes: MetaCyc_GI4R_858_MONOMER or MetaCyc_GI4R_958_MONOMER

4. MNXR24752_i, EC 3.1.1.1
   H(+) + methanol + salicylate ⇌ methyl salicylate + H2O  (intracellular)
   Genes: MetaCyc_GI4R_858_MONOMER or MetaCyc_GI4R_958_MONOMER

5. Cystathionine L-homocysteine-lyase (deaminating) (MNXR14767_i), EC 4.4.1.8
   H2O + cystathionine ⇌ homocysteine zwitterion + NH4(+) + pyruvate  (intracellular)
   Genes: EAT1b_0284 or EAT1b_0608

6. MNXR5580_i, EC 4.4.1.1
   NH4(+) + 2-oxobutanoate ⇌ L-homoserine zwitterion  (intracellular)
   Genes: MetaCyc_GI4R_612_MONOMER

7. RXN-14049
   L-homoserine zwitterion ⇌ H(+) + 2-aminobut-2-enoate: C4H6NO2 + H2O  (intracellular)
   Genes: MetaCyc_GI4R_612_MONOMER

8. RXN-14048
   L-cystathionine dizwitterion ⇌ H(+) + 2-aminobut-2-enoate: C4H6NO2 + L-cysteine zwitterion  (intracellular)
   Genes: MetaCyc_GI4R_612_MONOMER

9. O3-acetyl-L-serine:thiosulfate 2-amino-2-carboxyethyltransferase (reducing, L-cysteine-forming) (MNXR15807_i), EC 2.5.1.47, 2.5.1.49, 4.2.99.8
   H(+) + thioredoxin + trioxidosulfanidosulfate(1-) + O-acetyl-L-serine zwitterion ⇌ thioredoxin disulfide + acetate + L-cysteine zwitterion + HSO(3)(-)  (intracellular)
   Genes: EAT1b_0609 or EAT1b_1673

10. citrate oxaloacetate-lyase (forming acetate from the pro-S carboxymethyl group of citrate) (MNXR1171_i), EC 4.1.3.6
   citrate ⇌ acetate + oxaloacetate  (intracellular)
   Genes: EAT1b_0667

11. O3-Acetyl-L-serine acetate-lyase (adding hydrogen sulfide) (MNXR15376_i), EC 2.5.1.47
   2 H(+) + acetate + L-selenocysteine zwitterion ⇌ H(+) + O-acetyl-L-serine zwitterion + hydrogen selenide  (intracellular)
   Genes: MetaCyc_GI4R_1695_MONOMER

12. MNXR37177_i, EC 1.1.5.4
   a quinone + (S)-malate ⇌ a quinol + oxaloacetate  (intracellular)
   Genes: MetaCyc_GI4R_1842_MONOMER

13. NADPH:quinone oxidoreductase (MNXR60400_i), EC 1.6.5.10, 1.6.5.2
   H(+) + a quinone + NADPH ⇌ a quinol + NADP(+)  (intracellular)
   Genes: MetaCyc_GI4R_1335_MONOMER or MetaCyc_GI4R_2056_MONOMER

14. NADPH:acceptor oxidoreductase (MNXR56260_i), EC 1.6.99.1, 1.6.99.6
   H(+) + NADPH + an oxidized electron acceptor ⇌ AH2 + NADP(+)  (intracellular)
   Genes: MetaCyc_GI4R_1335_MONOMER or MetaCyc_GI4R_2056_MONOMER

15. succinate:acceptor oxidoreductase (MNXR56677_i), EC 1.3.99.1
   AH2 + fumarate(2-) ⇌ succinate(2-) + an oxidized electron acceptor  (intracellular)
   Genes: EAT1b_2627 or EAT1b_2628 or EAT1b_2629 or MetaCyc_GI4R_2785_MONOMER

16. MNXR62055_i, EC 1.14.-.-
   H2O + 3-demethylubiquinol-8 + an oxidized electron acceptor ⇌ 5-methoxy-2-methyl-3-octaprenylhydroquinone + AH2 + dioxygen  (intracellular)

17. MNXR36762_i, EC 2.1.1.201
   H(+) + 5-methoxy-2-methyl-3-octaprenylhydroquinone + S-adenosyl-L-homocysteine ⇌ S-adenosyl-L-methionine + 6-methoxy-2-octaprenylhydroquinone  (intracellular)
   Genes: MetaCyc_GI4R_3092_MONOMER

18. MNXR36761_i, EC 1.14.13.-
   H2O + NADP(+) + 6-methoxy-2-octaprenylhydroquinone ⇌ H(+) + 2-methoxy-6-(all-trans-octaprenyl)phenol + dioxygen + NADPH  (intracellular)

19. superoxide:superoxide oxidoreductase (MNXR4893_i), EC 1.15.1.1
   2 H(+) + 2 superoxide ⇌ hydrogen peroxide + dioxygen  (intracellular)
   Genes: MetaCyc_GI4R_568_MONOMER

20. MNXR22215_i
   2 Fe(2+) + 2 dioxygen ⇌ 2 Fe(3+) + 2 superoxide  (intracellular)

21. MNXR62621_i
   H(+) + Fe(2+) + hydrogen peroxide ⇌ Fe(3+) + H2O + hydroxyl  (intracellular)

22. MNXR62372_i
   H(+) + 8-oxo-dGTP ⇌ dGTP(3-) + hydroxyl  (intracellular)

23. MNXR62371_i
   H(+) + 8-oxo-GTP ⇌ GTP + hydroxyl  (intracellular)

24. MNXR62620_i
   2 CO(2) + methanethiol + ethene ⇌ 4-methylthio-2-oxobutanoate + hydroxyl  (intracellular)

25. MNXR24366_i
   H2O + dGTP(3-) + an oxidized flavodoxin ⇌ a reduced flavodoxin + GTP  (intracellular)

26. MNXR49917_i, EC 1.97.1.4
   S-adenosyl-L-methionine + a reduced flavodoxin + a [formate C acetyltransferase]-glycine ⇌ a [formate C acetyltransferase]-glycin -2-yl radical + a flavodoxin semiquinone + 5'-deoxyadenosine + L-methionine zwitterion  (intracellular)
   Genes: MetaCyc_GI4R_2430_MONOMER

27. MNXR57577_i, EC 4.1.99.17
   3 H(+) + 5'-deoxyadenosine + formate + L-methionine zwitterion + 4-amino-2-methyl-5-phosphonatomethylpyrimidine(2-) + carbon monoxide ⇌ S-adenosyl-L-methionine + 5-amino-1-(5-phosphonato-D-ribosyl)imidazol-3-ium  (intracellular)

28. MNXR1632_i, EC 2.1.1.64
   H(+) + S-adenosyl-L-homocysteine + ubiquinol-8 ⇌ S-adenosyl-L-methionine + 3-demethylubiquinol-8  (intracellular)
   Genes: MetaCyc_GI4R_1587_MONOMER or MetaCyc_GI4R_2619_MONOMER

29. MNXR710_i, EC 2.1.1.163
   H(+) + S-adenosyl-L-homocysteine + menaquinol-8 ⇌ S-adenosyl-L-methionine + 2-demethylmenaquinol-8  (intracellular)
   Genes: MetaCyc_GI4R_3092_MONOMER

30. MNXR55224_i, EC 2.5.1.74
   H(+) + 1,4-dihydroxy-2-naphthoate + all-trans-Octaprenyl diphosphate ⇌ diphosphate(3-) + CO(2) + 2-demethylmenaquinol-8  (intracellular)
   Genes: MetaCyc_GI4R_2455_MONOMER

31. 3-methyl-2-oxobutanoate:[dihydrolipoyllysine-residue (2-methylpropanoyl)transferase] lipoyllysine 2-oxidoreductase (decarboxylating, acceptor-2-methylpropanoylating) (MNXR48459_i), EC 1.2.4.4
   H(+) + 3-methyl-2-oxobutanoate + Enzyme N6-(lipoyl)lysine ⇌ CO(2) + [Dihydrolipoyllysine-residue (2-methylpropanoyl)transferase] S-(2-methylpropanoyl)dihydrolipoyllysine  (intracellular)
   Genes: EAT1b_0506 or EAT1b_0507

32. (S)-3-Methyl-2-oxopentanoate:[dihydrolipoyllysine-residue (2-methylpropanoyl)transferase] lipoyllysine 2-oxidoreductase (decarboxylating, acceptor-2-methylpropanoylating) (MNXR48658_i), EC 1.2.4.4
   H(+) + (S)-3-methyl-2-oxovalerate + Enzyme N6-(lipoyl)lysine ⇌ CO(2) + [Dihydrolipoyllysine-residue (2-methylpropanoyl)transferase] S-(2-methylbutanoyl)dihydrolipoyllysine  (intracellular)
   Genes: EAT1b_0506 or EAT1b_0507

33. 4-methyl-2-oxopentanoate:[dihydrolipoyllysine-residue (2-methylpropanoyl)transferase] lipoyllysine 2-oxidoreductase (decarboxylating, acceptor-2-methylpropanoylating) (MNXR48460_i), EC 1.2.4.4
   H(+) + 4-methyl-2-oxopentanoate + Enzyme N6-(lipoyl)lysine ⇌ CO(2) + [Dihydrolipoyllysine-residue (2-methylpropanoyl)transferase] S-(3-methylbutanoyl)dihydrolipoyllysine  (intracellular)
   Genes: EAT1b_0506 or EAT1b_0507

34. pyruvate:NAD+ 2-oxidoreductase (CoA-acetylating) (MNXR4132_i), EC 1.2.1.-, 1.2.1.51, 1.2.4.1, 1.8.1.4, 2.3.1.12
   CoA + pyruvate + NAD(+) ⇌ NADH(2-) + CO(2) + acetyl-CoA(4-)  (intracellular)
   Genes: EAT1b_0508 or EAT1b_2350 or EAT1b_2785 or EAT1b_2786 or EAT1b_2787 or EAT1b_2788 or MetaCyc_GI4R_2886_MONOMER

35. Acetyl-CoA:carbon-dioxide ligase (ADP-forming) (MNXR48676_i), EC 6.4.1.2
   acetyl-CoA(4-) + Carboxybiotin-carboxyl-carrier protein ⇌ malonyl-CoA(5-) + Holo-[carboxylase]  (intracellular)
   Genes: EAT1b_0524 or EAT1b_0525 or EAT1b_0671 or EAT1b_0672

36. biotin-carboxyl-carrier-protein:carbon-dioxide ligase (ADP-forming) (MNXR48675_i), EC 6.3.4.14
   ATP + bicarbonate + Holo-[carboxylase] ⇌ Carboxybiotin-carboxyl-carrier protein + ADP + phosphate  (intracellular)
   Genes: EAT1b_0524 or EAT1b_0525 or EAT1b_0671 or EAT1b_0672

37. MNXR61851_i, EC 2.3.1.9
   CoA + acetoacetyl-CoA ⇌ 2 acetyl-CoA(4-)  (intracellular)
   Genes: MetaCyc_GI4R_820_MONOMER

38. acetyl-CoA:acetoin O-acetyltransferase (MNXR9077_i), EC 2.3.1.190
   H(+) + NADH(2-) + acetyl-CoA(4-) + acetaldehyde ⇌ CoA + acetoin + NAD(+)  (intracellular)
   Genes: MetaCyc_GI4R_700_MONOMER

39. 2-Propyn-1-al:NAD+ oxidoreductase (MNXR15207_i), EC 1.2.1.3
   H2O + prop-2-ynal + NAD(+) ⇌ 2 H(+) + NADH(2-) + propynoate  (intracellular)
   Genes: EAT1b_1538 or EAT1b_2338 or EAT1b_2411

40. 2-Oxoglutarate dehydrogenase complex (MNXR595_i), EC 1.2.1.52, 1.2.4.2, 1.8.1.4, 2.3.1.61
   CoA + 2-oxoglutarate + NAD(+) ⇌ NADH(2-) + CO(2) + succinyl-CoA(5-)  (intracellular)
   Genes: EAT1b_0508 or EAT1b_2538 or EAT1b_2539 or EAT1b_2788

41. 2-oxoglutarate:[dihydrolipoyllysine-residue succinyltransferase]-lipoyllysine 2-oxidoreductase (decarboxylating, acceptor-succinylating) (MNXR48458_i), EC 1.2.4.2
   2 H(+) + 2-oxoglutarate + Enzyme N6-(lipoyl)lysine ⇌ CO(2) + [Dihydrolipoyllysine-residue succinyltransferase] S-succinyldihydrolipoyllysine  (intracellular)
   Genes: EAT1b_0508 or EAT1b_2538 or EAT1b_2539 or EAT1b_2788

42. MNXR22886_i, EC 4.1.1.72
   H(+) + 3-methyl-2-oxobutanoate ⇌ CO(2) + isobutyraldehyde  (intracellular)

43. MNXR22890_i, EC 1.1.1.1
   H(+) + NADH(2-) + isobutyraldehyde ⇌ isobutanol + NAD(+)  (intracellular)
   Genes: MetaCyc_GI4R_155_MONOMER or MetaCyc_GI4R_1848_MONOMER

44. L-Histidinol:NAD+ oxidoreductase (MNXR2968_i), EC 1.1.1.23
   3 H(+) + 2 NADH(2-) + L-histidine zwitterion ⇌ L-histidinol(1+) + H2O + 2 NAD(+)  (intracellular)
   Genes: EAT1b_0083 or MetaCyc_GI4R_83_MONOMER

45. MNXR64148_i, EC 1.2.1.-
   H2O + fatty aldehyde + NAD(+) ⇌ 2 H(+) + NADH(2-) + a straight chain 2,3,4-saturated fatty acid  (intracellular)
   Genes: MetaCyc_GI4R_2490_MONOMER

46. MNXR64149_i, EC 6.2.1.-
   diphosphate(3-) + AMP + a straight chain 2,3,4-saturated fatty acyl CoA ⇌ CoA + ATP + a straight chain 2,3,4-saturated fatty acid  (intracellular)
   Genes: MetaCyc_GI4R_2565_MONOMER

47. MNXR20704_i, EC 1.2.1.3
   H2O + octanal + NAD(+) ⇌ 2 H(+) + NADH(2-) + octanoate  (intracellular)
   Genes: MetaCyc_GI4R_472_MONOMER or MetaCyc_GI4R_1544_MONOMER or MetaCyc_GI4R_2417_MONOMER or MetaCyc_GI4R_2490_MONOMER

48. MNXR63220_i, EC 1.2.1.3
   H2O + fatty aldehyde + NAD(+) ⇌ H(+) + NADH(2-) + fatty acid anion  (intracellular)
   Genes: MetaCyc_GI4R_2490_MONOMER

49. Acyl phosphate phosphohydrolase (MNXR6741_i), EC 3.6.1.7
   H(+) + fatty acid anion + phosphate ⇌ acyl monophosphate + H2O  (intracellular)
   Genes: MetaCyc_GI4R_798_MONOMER

50. Monocarboxylic acid amide amidohydrolase (MNXR35946_i), EC 3.5.1.4
   H2O + monocarboxylic acid amide ⇌ H(+) + NH4(+) + fatty acid anion  (intracellular)
   Genes: MetaCyc_GI4R_346_MONOMER

51. MNXR61872_i, EC 3.5.1.14
   H2O + an N-acylated aliphatic-L-amino acid ⇌ fatty acid anion + an aliphatic L-amino acid  (intracellular)
   Genes: MetaCyc_GI4R_1913_MONOMER

52. aldehyde:NADP+ oxidoreductase (MNXR7114_i), EC 1.2.1.4, 1.2.1.5
   H2O + aldehyde + NADP(+) ⇌ 2 H(+) + NADPH + fatty acid anion  (intracellular)
   Genes: MetaCyc_GI4R_472_MONOMER or MetaCyc_GI4R_1544_MONOMER or MetaCyc_GI4R_2417_MONOMER

53. Carboxylic-ester hydrolase (MNXR59173_i), EC 3.1.1.1
   H(+) + fatty acid anion + a primary alcohol ⇌ carboxylic ester + H2O  (intracellular)
   Genes: MetaCyc_GI4R_858_MONOMER or MetaCyc_GI4R_958_MONOMER

54. MNXR37072_i, EC 4.4.1.-
   H2O + cystine zwitterion ⇌ NH4(+) + pyruvate + 3-disulfanyl-L-alanine zwitterion  (intracellular)
   Genes: MetaCyc_GI4R_612_MONOMER

55. 4-amino-5-aminomethyl-2-methylpyrimidine aminohydrolase (MNXR6740_i), EC 3.5.99.2
   H2O + 4-amino-5-aminomethyl-2-methylpyrimidine ⇌ NH4(+) + 4-amino-5-hydroxymethyl-2-methylpyrimidine  (intracellular)
   Genes: MetaCyc_GI4R_1536_MONOMER

56. MNXR5106_i, EC 3.5.99.2
   H2O + thiamine(1+) ⇌ H(+) + 4-amino-5-hydroxymethyl-2-methylpyrimidine + 5-(2-hydroxyethyl)-4-methylthiazole  (intracellular)
   Genes: MetaCyc_GI4R_1536_MONOMER

57. RXN-14033
   alpha-aminobutyric acid + H2O ⇌ 2-oxobutanoate + NH4(+) + 2 H(+)  (intracellular)
   Genes: MetaCyc_GI4R_612_MONOMER

58. MNXR20390_i, EC 2.1.2.10
   a [glycine-cleavage complex H protein] N6-aminomethyldihydrolipoyl-L-lysine + (6S)-5,6,7,8-tetrahydrofolate ⇌ a [glycine-cleavage complex H protein] N6-dihydrolipoyl-L-lysine + NH4(+) + (6R)-5,10-methylenetetrahydrofolate  (intracellular)
   Genes: MetaCyc_GI4R_538_MONOMER

59. MNXR23378_i, EC 1.8.1.4
   H(+) + NADH(2-) + a [glycine-cleavage complex H protein] N6-lipoyl-L-lysine ⇌ a [glycine-cleavage complex H protein] N6-dihydrolipoyl-L-lysine + NAD(+)  (intracellular)
   Genes: MetaCyc_GI4R_510_MONOMER or MetaCyc_GI4R_2886_MONOMER

60. RXN66-479
   phytenal: C20H38O + NAD(+) + H2O ⇌ phytenate: C20H37O2 + NADH(2-) + 2 H(+)  (intracellular)
   Genes: MetaCyc_GI4R_2490_MONOMER

61. MNXR62414_i, EC 1.2.1.3
   2 H(+) + NADH(2-) + (2-trans-6-trans)-farnesoate ⇌ (2E,6E)-farnesal + H2O + NAD(+)  (intracellular)

62. MNXR23954_i, EC 1.3.1.9
   H(+) + NADH(2-) + a trans hexadecenoyl-[acp] ⇌ a palmitoyl-[acp] + NAD(+)  (intracellular)

63. MNXR37887_i, EC 3.1.2.14
   H2O + a palmitoyl-[acp] ⇌ H(+) + palmitate + holo-[acyl-carrier protein]  (intracellular)

64. acyl-ACP:1-acyl-sn-glycerol-3-phosphate 2-O-acyltransferase (MNXR61131_i), EC 2.3.1.51
   a 1,2-diacylglycerol-3-phosphate + holo-[acyl-carrier protein] ⇌ 1-acyl-sn-glycerol 3-phosphate + acyl-[acyl-carrier protein]  (intracellular)
   Genes: MetaCyc_GI4R_2440_MONOMER or MetaCyc_GI4R_3084_MONOMER

65. MNXR63931_i, EC 2.3.1.51
   a 1,2-diacylglycerol-3-phosphate + holo-[acyl-carrier protein] ⇌ 1-acyl-sn-glycerol 3-phosphate + a 2,3,4-saturated fatty acyl-[acp]  (intracellular)

66. MNXR20330_i, EC 1.3.1.9
   H(+) + NADH(2-) + a trans-2-enoyl-[acyl-carrier protein] ⇌ a 2,3,4-saturated fatty acyl-[acp] + NAD(+)  (intracellular)

67. MNXR20331_i, EC 1.3.1.10
   H(+) + a trans-2-enoyl-[acyl-carrier protein] + NADPH ⇌ NADP(+) + a 2,3,4-saturated fatty acyl-[acp]  (intracellular)

68. MNXR36837_i, EC 2.3.1.41
   CO(2) + a 3-oxoacyl-[acp] + holo-[acyl-carrier protein] ⇌ a 2,3,4-saturated fatty acyl-[acp] + a malonyl-[acp]  (intracellular)
   Genes: MetaCyc_GI4R_2829_MONOMER or MetaCyc_GI4R_2830_MONOMER

69. MNXR37885_i, EC 2.3.1.41
   CO(2) + a 3-oxo-palmitoyl-[acp] + holo-[acyl-carrier protein] ⇌ a myristoyl-[acp] + a malonyl-[acp]  (intracellular)

70. MNXR23953_i, EC 1.3.1.9
   H(+) + NADH(2-) + a trans tetradec-2-enoyl-[acp] ⇌ a myristoyl-[acp] + NAD(+)  (intracellular)

71. MNXR64144_i, EC 1.2.1.-
   H2O + fatty aldehyde + NAD(+) ⇌ 2 H(+) + NADH(2-) + a 2,3,4-saturated fatty acid  (intracellular)

72. MNXR61858_i, EC 6.2.1.3
   diphosphate(3-) + AMP + a 2,3,4-saturated fatty acyl CoA ⇌ CoA + ATP + a 2,3,4-saturated fatty acid  (intracellular)
   Genes: MetaCyc_GI4R_2565_MONOMER

73. MNXR23952_i, EC 1.3.1.9
   H(+) + NADH(2-) + a trans dodec-2-enoyl-[acp] ⇌ a dodecanoyl-[acp] + NAD(+)  (intracellular)

74. MNXR37884_i, EC 2.3.1.41
   CO(2) + a 3-oxo-myristoyl-[acp] + holo-[acyl-carrier protein] ⇌ a dodecanoyl-[acp] + a malonyl-[acp]  (intracellular)

75. MNXR37883_i, EC 2.3.1.41
   CO(2) + a 3-oxo-dodecanoyl-[acp] + holo-[acyl-carrier protein] ⇌ a decanoyl-[acp] + a malonyl-[acp]  (intracellular)

76. MNXR23951_i, EC 1.3.1.9
   H(+) + NADH(2-) + a trans-Δ2-decenoyl-[acp] ⇌ a decanoyl-[acp] + NAD(+)  (intracellular)

77. MNXR24001_i, EC 1.2.1.3
   H2O + NAD(+) + 3-dimethylsulfoniopropionaldehyde ⇌ 2 H(+) + NADH(2-) + S,S-dimethyl-beta-propiothetin  (intracellular)
   Genes: MetaCyc_GI4R_2490_MONOMER

78. MNXR23950_i, EC 1.3.1.9
   H(+) + NADH(2-) + a trans oct-2-enoyl-[acp] ⇌ an octanoyl-[acp] + NAD(+)  (intracellular)

79. MNXR37882_i, EC 2.3.1.41
   CO(2) + a 3-oxo-decanoyl-[acp] + holo-[acyl-carrier protein] ⇌ an octanoyl-[acp] + a malonyl-[acp]  (intracellular)

80. MNXR63989_i, EC 2.3.1.181
   an octanoyl-[acp] + lipoylprotein ⇌ a [lipoyl-carrier protein] N6-octanoyl-L-lysine + holo-[acyl-carrier protein]  (intracellular)

81. MNXR63990_i, EC 2.8.1.8
   2 5'-deoxyadenosine + 2 L-methionine zwitterion + a [lipoyl-carrier protein] N6-lipoyl-L-lysine ⇌ 2 S-adenosyl-L-methionine + a [lipoyl-carrier protein] N6-octanoyl-L-lysine + 2 hydrogen sulfide  (intracellular)
   Genes: MetaCyc_GI4R_1409_MONOMER

82. MNXR63877_i
   ATP + octanoate + lipoylprotein ⇌ diphosphate(3-) + AMP + a [lipoyl-carrier protein] N6-octanoyl-L-lysine  (intracellular)

83. MNXR62071_i, EC 2.7.7.19
   ATP + messenger RNA ⇌ diphosphate(3-) + messenger RNA  (intracellular)
   Genes: MetaCyc_GI4R_3111_MONOMER

84. MNXR20176_i, EC 6.3.4.15
   a biotinylated [BCCP monomer] + diphosphate(3-) + AMP ⇌ a [biotin-carboxyl-carrier protein monomer] + ATP + biotin  (intracellular)
   Genes: MetaCyc_GI4R_1406_MONOMER or MetaCyc_GI4R_1410_MONOMER or MetaCyc_GI4R_3112_MONOMER

85. MNXR63860_i, EC 2.7.7.77
   H(+) + MoO2-molybdopterin cofactor + GTP ⇌ diphosphate(3-) + Mo(VI)-molybdopterin guanine dinucleotide  (intracellular)
   Genes: MetaCyc_GI4R_1961_MONOMER or MetaCyc_GI4R_1963_MONOMER

86. MNXR14612_i, EC 2.7.7.48, 2.7.7.6
   diphosphate(3-) + RNA ⇌ RNA + ribonucleoside triphosphate  (intracellular)
   Genes: MetaCyc_GI4R_1364_MONOMER or MetaCyc_GI4R_1625_MONOMER or MetaCyc_GI4R_1659_MONOMER or MetaCyc_GI4R_1660_MONOMER

87. MNXR17217_i, EC 2.7.7.56, 2.7.7.8
   RNA + ribonucleoside diphosphate ⇌ RNA + phosphate  (intracellular)
   Genes: MetaCyc_GI4R_3059_MONOMER or MetaCyc_GI4R_2729_MONOMER

88. MNXR61660_i, EC 3.1.27.1, 3.1.27.5
   RNA + H2O ⇌ a 3' phosphooligonucleotide + nucleoside 3'-phosphate  (intracellular)
   Genes: MetaCyc_GI4R_490_MONOMER

89. Nucleoside-2',3'-cyclic-phosphate 3'-nucleotidohydrolase (MNXR56468_i), EC 3.1.4.16
   H2O + a nucleoside 2',3'-cyclic phosphate ⇌ H(+) + nucleoside 3'-phosphate  (intracellular)
   Genes: MetaCyc_GI4R_430_MONOMER

90. ATP:nucleoside-diphosphate phosphotransferase (MNXR8314_i), EC 2.7.4.6
   H(+) + ATP + ribonucleoside diphosphate ⇌ ribonucleoside triphosphate + ADP  (intracellular)
   Genes: MetaCyc_GI4R_3094_MONOMER

91. 2'-Deoxyribonucleoside triphosphate:oxydized-thioredoxin 2'-oxidoreductase (MNXR7456_i), EC 1.17.4.2
   thioredoxin + ribonucleoside triphosphate ⇌ thioredoxin disulfide + H2O + 2'-deoxyribonucleoside triphosphate  (intracellular)
   Genes: MetaCyc_GI4R_112_MONOMER

92. Deoxynucleoside triphosphate:DNA deoxynucleotidyltransferase (MNXR59141_i), EC 2.7.7.31, 2.7.7.49, 2.7.7.7
   2'-deoxyribonucleoside triphosphate + DNA ⇌ diphosphate(3-) + DNA  (intracellular)
   Genes: MetaCyc_GI4R_841_MONOMER or MetaCyc_GI4R_631_MONOMER or MetaCyc_GI4R_9_MONOMER or MetaCyc_GI4R_666_MONOMER or MetaCyc_GI4R_678_MONOMER or MetaCyc_GI4R_832_MONOMER or MetaCyc_GI4R_1728_MONOMER or MetaCyc_GI4R_1753_MONOMER or MetaCyc_GI4R_1778_MONOMER or MetaCyc_GI4R_2544_MONOMER or MetaCyc_GI4R_3049_MONOMER or MetaCyc_GI4R_3116_MONOMER

93. MNXR36914_i, EC 3.2.2.23
   DNA + 2,6-diamino-5-formamido-4-hydroxypyrimidine ⇌ a DNA containing ring-opened 7-methylguanine + H2O  (intracellular)
   Genes: MetaCyc_GI4R_665_MONOMER

94. MNXR61938_i, EC 6.5.1.2
   DNA + NAD(+) + (deoxynucleotides)(m) ⇌ AMP + beta-nicotinamide D-ribonucleotide + (deoxynucleotides)(m)  (intracellular)
   Genes: MetaCyc_GI4R_2318_MONOMER

95. MNXR61655_i, EC 3.1.26.4
   H2O + a RNA-DNA hybrid ⇌ DNA + a nucleoside monophosphate  (intracellular)
   Genes: MetaCyc_GI4R_2997_MONOMER

96. MNXR61637_i, EC 3.1.11.6
   H2O + single-stranded DNA ⇌ a single-stranded oligodeoxyribonucleotide + a nucleoside monophosphate  (intracellular)
   Genes: MetaCyc_GI4R_522_MONOMER or MetaCyc_GI4R_523_MONOMER

97. MNXR38001_i, EC 3.1.13.5
   a tRNA precursor with a 5' extension and a short 3' extension ⇌ a tRNA precursor with a 5' extension + a nucleoside monophosphate  (intracellular)

98. MNXR24308_i, EC 3.1.26.5
   a tRNA precursor with a 5' extension ⇌ a single-stranded RNA + an uncharged tRNA  (intracellular)
   Genes: MetaCyc_GI4R_490_MONOMER or MetaCyc_GI4R_1781_MONOMER

99. MNXR19665_i, EC 3.1.26.5
   a tRNA precursor with a 5' extension and a short 3' extension ⇌ a single-stranded RNA + a tRNA precursor with a short 3' extension  (intracellular)
   Genes: MetaCyc_GI4R_490_MONOMER or MetaCyc_GI4R_1781_MONOMER

100. MNXR19661_i, EC 3.1.26.12
   RNase E degradation substrate mRNA ⇌ a single-stranded RNA  (intracellular)
   Genes: MetaCyc_GI4R_490_MONOMER

101. MNXR24321_i, EC 3.1.26.12
   RNase E mRNA processing substrate ⇌ RNase E processing product mRNA + a single-stranded RNA  (intracellular)
   Genes: MetaCyc_GI4R_490_MONOMER

102. MNXR24322_i, EC 3.1.26.12
   5S rRNA + 2 a single-stranded RNA ⇌ 9S rRNA  (intracellular)
   Genes: MetaCyc_GI4R_490_MONOMER

103. MNXR24323_i, EC 3.1.26.12
   RNase G degradation substrate mRNA ⇌ 2 a single-stranded RNA  (intracellular)
   Genes: MetaCyc_GI4R_490_MONOMER

104. MNXR19663_i, EC 3.1.26.3
   RNase III mRNA processing substrate ⇌ RNase III processing product mRNA + 2 a single-stranded RNA  (intracellular)
   Genes: MetaCyc_GI4R_490_MONOMER or MetaCyc_GI4R_1672_MONOMER or MetaCyc_GI4R_2985_MONOMER

105. MNXR38002_i, EC 3.1.13.5
   a tRNA precursor with a short 3' extension ⇌ an uncharged tRNA + a nucleoside monophosphate  (intracellular)

106. MNXR38000_i, EC 2.7.7.56
   ribonucleoside diphosphate + an uncharged tRNA ⇌ a tRNA precursor with a short 3' extension + phosphate  (intracellular)
   Genes: MetaCyc_GI4R_2729_MONOMER

107. 5'-ribonucleotide phosphohydrolase (MNXR36394_i), EC 3.1.3.31, 3.1.3.5
   H2O + a nucleoside monophosphate ⇌ ribonucleoside + phosphate  (intracellular)
   Genes: MetaCyc_GI4R_829_MONOMER or MetaCyc_GI4R_1075_MONOMER

108. MNXR37944_i, EC 3.1.13.1
   a tRNA precursor with a 5' extension and a long 3' trailer ⇌ a tRNA precursor with a 5' extension + a nucleoside monophosphate  (intracellular)
   Genes: MetaCyc_GI4R_857_MONOMER

109. MNXR37999_i, EC 2.7.7.56
   ribonucleoside diphosphate + a tRNA precursor with a 5' extension ⇌ a tRNA precursor with a 5' extension and a short 3' extension + phosphate  (intracellular)
   Genes: MetaCyc_GI4R_2729_MONOMER

110. MNXR24313_i, EC 3.1.26.12
   a polycistronic tRNA precursor ⇌ a tRNA precursor with a 5' extension and a short 3' extension + a polycistronic tRNA precursor  (intracellular)
   Genes: MetaCyc_GI4R_490_MONOMER

111. MNXR37998_i, EC 3.1.13.1
   a tRNA precursor with a 5' extension and a long 3' trailer ⇌ a tRNA precursor with a 5' extension and a short 3' extension + a nucleoside monophosphate  (intracellular)
   Genes: MetaCyc_GI4R_490_MONOMER or MetaCyc_GI4R_857_MONOMER

112. MNXR38004_i, EC 3.1.13.1
   a nucleoside monophosphate ⇌ mutated tRNA  (intracellular)
   Genes: MetaCyc_GI4R_857_MONOMER

113. MNXR36848_i, EC 3.1.13.1
   a nucleoside monophosphate ⇌ RNase II degradation substrate mRNA  (intracellular)
   Genes: MetaCyc_GI4R_490_MONOMER or MetaCyc_GI4R_857_MONOMER

114. MNXR36946_i, EC 3.6.1.19
   H2O + ribonucleoside triphosphate ⇌ H(+) + diphosphate(3-) + a nucleoside monophosphate  (intracellular)
   Genes: MetaCyc_GI4R_764_MONOMER or MetaCyc_GI4R_2199_MONOMER

115. MNXR63932_i, EC 2.7.7.41
   H(+) + a 1,2-diacylglycerol-3-phosphate + CTP(3-) ⇌ diphosphate(3-) + a CDP-2,3,4-saturated-diacylglycerol  (intracellular)
   Genes: MetaCyc_GI4R_2075_MONOMER or MetaCyc_GI4R_3045_MONOMER

116. MNXR62640_i, EC 2.5.1.3
   2 H(+) + 2-Methyl-4-amino-5-hydroxymethylpyrimidine diphosphate + 2-(2-carboxy-4-methylthiazol-5-yl)ethyl phosphate ⇌ diphosphate(3-) + CO(2) + thiamine(1+) monophosphate(2-)  (intracellular)
   Genes: MetaCyc_GI4R_1533_MONOMER

117. formate:acceptor oxidoreductase (MNXR57340_i), EC 1.1.99.33
   H(+) + formate + an oxidized electron acceptor ⇌ CO(2) + AH2  (intracellular)
   Genes: MetaCyc_GI4R_1952_MONOMER

118. (R)-2-hydroxy-acid:acceptor 2-oxidoreductase (MNXR56597_i), EC 1.1.99.6
   pyruvate + AH2 ⇌ (R)-lactate + an oxidized electron acceptor  (intracellular)
   Genes: MetaCyc_GI4R_626_MONOMER or MetaCyc_GI4R_1892_MONOMER

119. MNXR62255_i
   2 H(+) + ascorbate + an oxidized electron acceptor ⇌ AH2 + Ascorbate radical  (intracellular)

120. MNXR58323_i, EC 1.14.19.-, 1.14.19.6
   2 H2O + linoleate + an oxidized electron acceptor ⇌ AH2 + oleate + dioxygen  (intracellular)
   Genes: MetaCyc_GI4R_1411_MONOMER

121. MNXR57578_i, EC 4.1.99.19
   2 H(+) + 2-iminoacetate + 5'-deoxyadenosine + L-methionine zwitterion + 4-methylphenol + an oxidized electron acceptor ⇌ S-adenosyl-L-methionine + AH2 + L-tyrosine zwitterion  (intracellular)

122. MNXR62680_i, EC 1.3.99.-
   AH2 + (2E)-3-[(3aS,4S,5R,7aS)-5-hydroxy-7a-methyl-1-oxo-octahydro-1H-inden-4-yl]prop-2-enoyl-CoA ⇌ 5-hydroxy-3-[(3aS,4S,5R,7aS)-7a-methyl-1,5-dioxo-octahydro-1H-inden-4-yl]propanoyl-CoA + an oxidized electron acceptor  (intracellular)
   Genes: MetaCyc_GI4R_819_MONOMER